Porphyrin and chlorophyll metabolism in Pasteurella canis
Subsystem of 753.27 (emmamglass/PATHGENN), a genome-scale metabolic model of Pasteurella canis. It holds 20 reactions and 24 genes.
The model file names no subsystems; reactions are grouped by the subsystem or pathway that their identifiers have in BiGG, VMH, KEGG or MetaCyc, so a group may be only a fragment of its pathway.
Gene identifiers with a prefix, such as saci:Sinac_7157, appear to be sequence matches in KEGG and can belong to other species.

1. Ferroxidase, Iron Ii:Oxygen Oxidoreductase, EC 1.16.3.1
   O2 + 4 Fe2+ + 4 H+ ⇌ 4 fe3 + 2 H2O  (cytosol)
   Genes: saci:Sinac_7157 or mela:C6568_12610

2. CobT, EC 2.4.2.21
   Nicotinate ribonucleotide + Dimethylbenzimidazole ⇌ Niacin + alpha-Ribazole 5'-phosphate + H+  (cytosol)
   Genes: bpsa:BBU_1201 or bpl:BURPS1106A_1037

3. alpha-ribazole 5-phosphate phosphatase, EC 3.1.3.73
   H2O + alpha-Ribazole 5'-phosphate → alpha-Ribazole + Phosphate  (cytosol)
   Genes: tep:TepRe1_1006

4. (S)-4-Amino-5-oxopentanoate 4,5-aminomutase, EC 5.4.3.8
   L-Glutamate1-semialdehyde ⇌ 5-Aminolevulinate  (cytosol)
   Genes: aap:NT05HA_0584 or nfa:NFA_14400

5. 5-Aminolevulinate hydro-lyase(adding 5-aminolevulinate and, EC 4.2.1.24
   2 5-Aminolevulinate → Porphobilinogen + 2 H2O + H+  (cytosol)
   Genes: pmu:PM1692

6. (4-[2-carboxyethyl]-3-[carboxymethyl]pyrrol-2-yl)methyltransferase (hydrolysing), EC 2.5.1.61, 4.3.1.8
   H2O + 4 Porphobilinogen → 4 NH3 + Hydroxymethylbilane  (cytosol)
   Genes: aan:D7S_00977

7. Hydroxymethylbilane hydro-lyase(cyclizing), EC 4.2.1.75
   Hydroxymethylbilane ⇌ H2O + UroporphyrinogenIII  (cytosol)
   Genes: pmu:PM1813

8. Uroporphyrinogen Methyltransferase, EC 2.1.1.107
   UroporphyrinogenIII + 2 S-Adenosyl-L-methionine ⇌ Precorrin 2 + 2 S-Adenosyl-homocysteine + H+  (cytosol)
   Genes: pmp:Pmu_15200 or mcun:NCTC10297_01190

9. Precorrin 5 <=> Precorrin 6X, EC 2.1.1.152
   Precorrin 5 + H2O + S-Adenosyl-L-methionine ⇌ Precorrin 6A + S-Adenosyl-homocysteine + Acetate + 2 H+  (cytosol)
   Genes: mbry:B1812_16085

10. S-Adenosyl-L-Methionine:Cobalt-Precorrin-5B (C1)-Methyltransferase, EC 2.1.1.195
   Cobalt-precorrin 5B + S-Adenosyl-L-methionine ⇌ Cobalt-precorrin 6 + S-Adenosyl-homocysteine + H+  (cytosol)
   Genes: pth:PTH_0951 or fpr:FP2_02770 or fpa:FPR_29210

11. S-Adenosyl-L-methionine:uroporphyrin-III C-methyltransferase, EC 1.3.1.76
   NAD + Precorrin 2 ⇌ NADH + 2 H+ + Sirohydrochlorin  (cytosol)
   Genes: mcun:NCTC10297_01190

12. Anaerobic Cobalt Chelatase, EC 4.99.1.3
   Co2+ + Sirohydrochlorin ⇌ Cobalt-precorrin 2 + 2 H+  (cytosol)
   Genes: kal:KALB_1452

13. Sirohydrochlorin Ferrochelatase, EC 4.99.1.4
   Sirohydrochlorin + Fe2+ ⇌ Siroheme + 2 H+  (cytosol)
   Genes: mcun:NCTC10297_01190

14. Uroporphyrinogen Iii Decarboxylase, EC 4.1.1.37
   4 H+ + UroporphyrinogenIII → 4 CO2 + CoproporphyrinogenIII  (cytosol)
   Genes: pmu:PM1734

15. Coproporphyrinogen-Iii:S-Adenosyl-L-Methionine Oxidoreductase(Decarboxylating), EC 1.3.98.3, 1.3.99.22
   CoproporphyrinogenIII + 2 S-Adenosyl-L-methionine ⇌ 2 L-Methionine + ProtoporphyrinogenIX + 2 5'-Deoxyadenosine + 2 CO2  (cytosol)
   Genes: pdag:4362423_01985 or bhan:CGC63_04135

16. protoporphyrinogen IX:menaquinone oxidoreductase, EC 1.3.5.3
   ProtoporphyrinogenIX + 3 mql7 ⇌ Protoporphyrin + 3 Menaquinol  (cytosol)
   Genes: pdag:4362423_01817

17. Magnesium-protoporphyrin IX chelatase, EC 6.6.1.1
   Mg + Protoporphyrin + H2O + ATP ⇌ Mg-protoporphyrin IX + ADP + Phosphate + 3 H+  (cytosol)
   Genes: fai:FAD_0586

18. FCLT, EC 4.99.1.1
   Protoporphyrin + Fe2+ ⇌ Heme + 2 H+  (cytosol)
   Genes: pmu:PM0789

19. Bilirubin:oxygen oxidoreductase, EC 1.3.3.5
   2 Bilirubin + O2 → 2 Biliverdin + 2 H2O  (cytosol)
   Genes: pue:FV140_01735

20. RXN-10642, EC 4.1.1.37
   UroporphyrinogenI + 4 H+ → CoproporphyrinogenI + 4 CO2  (cytosol)
   Genes: pmu:PM1734

Genes: saci:Sinac_7157, mela:C6568_12610, bpsa:BBU_1201, bpl:BURPS1106A_1037, fai:FAD_0586, pdag:4362423_01985, bhan:CGC63_04135, pmp:Pmu_15200, mcun:NCTC10297_01190, aap:NT05HA_0584, nfa:NFA_14400, mbry:B1812_16085, pdag:4362423_01817, tep:TepRe1_1006, pmu:PM1692, pmu:PM1813, pth:PTH_0951, fpr:FP2_02770, fpa:FPR_29210, pue:FV140_01735, aan:D7S_00977, kal:KALB_1452, pmu:PM1734, pmu:PM0789